Folate biosynthesis - Gilliamella apis
KEGG pathway gaq00790
Organism: Gilliamella apis (Prokaryotes > Bacteria > other Gammaproteobacteria > Gilliamella)
Genes are placed on KEGG's reference pathway by orthology. The organism may not use every step.
Class: Metabolism > Metabolism of cofactors and vitamins

Tetrahydrofolate biosynthesis, GTP => THF (module M00126, complete in this genome)
Step 1: GTP => Formamidopyrimidine nucleoside triphosphate. GTP + H2O <=> Formamidopyrimidine nucleoside triphosphate (R00428, EC 3.5.4.16). Catalysed by GTP cyclohydrolase IA: folE (RAM11_00965).
Step 2: Formamidopyrimidine nucleoside triphosphate => 2,5-Diaminopyrimidine nucleoside triphosphate. Formamidopyrimidine nucleoside triphosphate + H2O <=> 2,5-Diaminopyrimidine nucleoside triphosphate + Formate (R05046, EC 3.5.4.16). Catalysed by GTP cyclohydrolase IA: folE.
Step 3: 2,5-Diaminopyrimidine nucleoside triphosphate <=> 2,5-Diamino-6-(5'-triphosphoryl-3',4'-trihydroxy-2'-oxopentyl)-amino-4-oxopyrimidine (R05048, EC 3.5.4.16). Catalysed by GTP cyclohydrolase IA: folE.
Step 4: 2,5-Diamino-6-(5'-triphosphoryl-3',4'-trihydroxy-2'-oxopentyl)-amino-4-oxopyrimidine => 7,8-Dihydroneopterin 3'-triphosphate. 7,8-Dihydroneopterin 3'-triphosphate + H2O <=> 2,5-Diamino-6-(5'-triphosphoryl-3',4'-trihydroxy-2'-oxopentyl)-amino-4-oxopyrimidine (R04639, EC 3.5.4.16). Catalysed by GTP cyclohydrolase IA: folE.
Step 5: 7,8-Dihydroneopterin 3'-triphosphate => Dihydroneopterin phosphate. 7,8-Dihydroneopterin 3'-triphosphate + H2O <=> Dihydroneopterin phosphate + Diphosphate (R04638, EC 3.6.1.67). Catalysed by dihydroneopterin triphosphate diphosphatase: nudB (RAM11_11585).
Step 6: Dihydroneopterin phosphate => 7,8-Dihydroneopterin. Reaction R04621. No gene is listed for this step.
Step 7: 7,8-Dihydroneopterin => 6-(Hydroxymethyl)-7,8-dihydropterin. 7,8-Dihydroneopterin <=> Glycolaldehyde + 6-(Hydroxymethyl)-7,8-dihydropterin (R03504, EC 4.1.2.25). Catalysed by 7,8-dihydroneopterin aldolase/epimerase/oxygenase: folB (RAM11_05940).
Step 8: 6-(Hydroxymethyl)-7,8-dihydropterin => 6-Hydroxymethyl-7,8-dihydropterin diphosphate. ATP + 6-(Hydroxymethyl)-7,8-dihydropterin <=> AMP + 6-Hydroxymethyl-7,8-dihydropterin diphosphate (R03503, EC 2.7.6.3). Catalysed by 2-amino-4-hydroxy-6-hydroxymethyldihydropteridine diphosphokinase: folK (RAM11_02350).
Step 9: From the product of step 7: 6-(Hydroxymethyl)-7,8-dihydropterin => Dihydropteroate. 6-(Hydroxymethyl)-7,8-dihydropterin + 4-Aminobenzoate <=> Dihydropteroate + H2O (R03066, EC 2.5.1.15). Catalysed by dihydropteroate synthase: folP (RAM11_02155).
Step 10: From the product of step 8: 6-Hydroxymethyl-7,8-dihydropterin diphosphate => Dihydropteroate. 6-Hydroxymethyl-7,8-dihydropterin diphosphate + 4-Aminobenzoate <=> Diphosphate + Dihydropteroate (R03067, EC 2.5.1.15). Catalysed by dihydropteroate synthase: folP.
Step 11: Dihydropteroate => Dihydrofolate. ATP + Dihydropteroate + L-Glutamate <=> ADP + Orthophosphate + Dihydrofolate (R02237, EC 6.3.2.12, 6.3.2.17). Catalysed by dihydrofolate synthase / folylpolyglutamate synthase: folC (RAM11_11355).
Step 12: Dihydrofolate <=> Tetrahydrofolate. Tetrahydrofolate + NAD+ <=> Dihydrofolate + NADH + H+ (R00936, EC 1.5.1.3). Catalysed by dihydrofolate reductase: folA (RAM11_03760). Alternatively: Tetrahydrofolate + NADP+ <=> Dihydrofolate + NADPH + H+ (R00939, EC 1.5.1.3). Catalysed by dihydrofolate reductase: folA.

PreQ1 biosynthesis, GTP => 7-Aminomethyl-7-deazaguanine (module M00988, complete in this genome)
Step 1: GTP => Formamidopyrimidine nucleoside triphosphate. Reaction R00428 (folE), as in step 1 of module M00126.
Step 2: Formamidopyrimidine nucleoside triphosphate => 2,5-Diaminopyrimidine nucleoside triphosphate. Reaction R05046 (folE), as in step 2 of module M00126.
Step 3: 2,5-Diaminopyrimidine nucleoside triphosphate => 2,5-Diamino-6-(5'-triphosphoryl-3',4'-trihydroxy-2'-oxopentyl)-amino-4-oxopyrimidine. Reaction R05048 (folE), as in step 3 of module M00126.
Step 4: 2,5-Diamino-6-(5'-triphosphoryl-3',4'-trihydroxy-2'-oxopentyl)-amino-4-oxopyrimidine => 7,8-Dihydroneopterin 3'-triphosphate. Reaction R04639 (folE), as in step 4 of module M00126.
Step 5: 7,8-Dihydroneopterin 3'-triphosphate => 6-Carboxy-5,6,7,8-tetrahydropterin. 7,8-Dihydroneopterin 3'-triphosphate + H2O <=> 6-Carboxy-5,6,7,8-tetrahydropterin + Acetaldehyde + Triphosphate (R09959, EC 4.1.2.50). Catalysed by 6-pyruvoyltetrahydropterin/6-carboxytetrahydropterin synthase: queD (RAM11_05465).
Step 6: 6-Carboxy-5,6,7,8-tetrahydropterin => 7-Carboxy-7-carbaguanine. 6-Carboxy-5,6,7,8-tetrahydropterin <=> 7-Carboxy-7-carbaguanine + Ammonia (R10002, EC 4.3.99.3). Catalysed by 7-carboxy-7-deazaguanine synthase: RAM11_05460.
Step 7: 7-Carboxy-7-carbaguanine => 7-Cyano-7-carbaguanine. 2 ATP + Ammonia + 7-Carboxy-7-carbaguanine <=> 2 AMP + 2 Diphosphate + 7-Cyano-7-carbaguanine (R09978, EC 6.3.4.20). Catalysed by 7-cyano-7-deazaguanine synthase: queC (RAM11_05235).
Step 8: 7-Cyano-7-carbaguanine => 7-Aminomethyl-7-carbaguanine. 7-Aminomethyl-7-carbaguanine + 2 NADP+ <=> 7-Cyano-7-carbaguanine + 2 NADPH + 2 H+ (R07605, EC 1.7.1.13). Catalysed by 7-cyano-7-deazaguanine reductase: queF (RAM11_05230).

Molybdenum cofactor biosynthesis, GTP => molybdenum cofactor (module M00880, complete in this genome)
Step 1: GTP => (8S)-3',8-Cyclo-7,8-dihydroguanosine 5'-triphosphate. GTP + S-Adenosyl-L-methionine + Reduced acceptor <=> (8S)-3',8-Cyclo-7,8-dihydroguanosine 5'-triphosphate + 5'-Deoxyadenosine + L-Methionine + Acceptor (R09394, EC 4.1.99.22). Catalysed by GTP 3',8-cyclase: moaA (RAM11_02335).
Step 2: (8S)-3',8-Cyclo-7,8-dihydroguanosine 5'-triphosphate => Precursor Z. (8S)-3',8-Cyclo-7,8-dihydroguanosine 5'-triphosphate + H2O <=> Precursor Z + Diphosphate (R11372, EC 4.6.1.17). Catalysed by cyclic pyranopterin monophosphate synthase: moaC (RAM11_11250).
Step 3: Precursor Z => Molybdopterin. Precursor Z + 2 Thiocarboxy-[sulfur-carrier protein] <=> Molybdopterin + 2 Sulfur-carrier protein (R09395, EC 2.8.1.12). Catalysed by molybdopterin synthase catalytic subunit: moaE (RAM11_11240).
Step 4: Molybdopterin => Adenylated molybdopterin. ATP + Molybdopterin <=> Diphosphate + Adenylated molybdopterin (R09726, EC 2.7.7.75). Catalysed by molybdopterin adenylyltransferase: mog (RAM11_10305).
Step 5: Adenylated molybdopterin => Molybdoenzyme molybdenum cofactor. Adenylated molybdopterin + Molybdate <=> Molybdoenzyme molybdenum cofactor + AMP + H2O (R09735, EC 2.10.1.1). Catalysed by molybdopterin molybdotransferase: moeA (RAM11_05960).

Further reactions
* GTP => 2,5-Diamino-6-(5-phospho-D-ribosylamino)pyrimidin-4(3H)-one. GTP + 4 H2O <=> Formate + 2,5-Diamino-6-(5-phospho-D-ribosylamino)pyrimidin-4(3H)-one + 2 Orthophosphate (R00425, EC 3.5.4.25). Catalysed by GTP cyclohydrolase II: ribA (RAM11_04810).
* 7,8-Dihydroneopterin 3'-triphosphate => 6-Pyruvoyltetrahydropterin. 7,8-Dihydroneopterin 3'-triphosphate <=> 6-Pyruvoyltetrahydropterin + Triphosphate (R04286, EC 4.2.3.12). Catalysed by 6-pyruvoyltetrahydropterin/6-carboxytetrahydropterin synthase: queD.
* 7,8-Dihydroneopterin => 7,8-Dihydroxanthopterin. 7,8-Dihydroneopterin + Oxygen <=> 7,8-Dihydroxanthopterin + Formate + Glycolaldehyde (R11037, EC 1.13.11.81). Catalysed by 7,8-dihydroneopterin aldolase/epimerase/oxygenase: folB.
* 7,8-Dihydroneopterin <=> 7,8-Dihydromonapterin (R11073, EC 5.1.99.8). Catalysed by 7,8-dihydroneopterin aldolase/epimerase/oxygenase: folB.
* Dihydrofolate <=> Folate. Dihydrofolate + NAD+ <=> Folate + NADH + H+ (R02235, EC 1.5.1.3). Catalysed by dihydrofolate reductase: folA.
* Folate => Tetrahydrofolate. Tetrahydrofolate + 2 NAD+ <=> Folate + 2 NADH + 2 H+ (R00937, EC 1.5.1.3). Catalysed by dihydrofolate reductase: folA.
* Tetrahydrofolate <=> THF-L-glutamate. ATP + Tetrahydrofolate + L-Glutamate <=> ADP + Orthophosphate + THF-L-glutamate (R00942, EC 6.3.2.17). Catalysed by dihydrofolate synthase / folylpolyglutamate synthase: folC.
* Folate => Tetrahydrofolate. Tetrahydrofolate + 2 NADP+ <=> Folate + 2 NADPH + 2 H+ (R00940, EC 1.5.1.3). Catalysed by dihydrofolate reductase: folA.
* Dihydrofolate <=> Folate. Dihydrofolate + NADP+ <=> Folate + NADPH + H+ (R02236, EC 1.5.1.3). Catalysed by dihydrofolate reductase: folA.
* 7,8-Dihydrobiopterin => Tetrahydrobiopterin. Tetrahydrobiopterin + NADP+ <=> 7,8-Dihydrobiopterin + NADPH + H+ (R11765, EC 1.5.1.3). Catalysed by dihydrofolate reductase: folA.
* Molybdoenzyme molybdenum cofactor => Guanylyl molybdenum cofactor. Molybdoenzyme molybdenum cofactor + GTP <=> Guanylyl molybdenum cofactor + Diphosphate (R11581, EC 2.7.7.77). Catalysed by molybdenum cofactor guanylyltransferase: mobA (RAM11_01015).
* Chorismate => 4-Amino-4-deoxychorismate. Chorismate + L-Glutamine <=> 4-Amino-4-deoxychorismate + L-Glutamate (R01716, EC 2.6.1.85). Catalysed by para-aminobenzoate synthetase component II: RAM11_10665; para-aminobenzoate synthetase / 4-amino-4-deoxychorismate lyase: pabB (RAM11_10670).
* 4-Amino-4-deoxychorismate => 4-Aminobenzoate. 4-Amino-4-deoxychorismate <=> 4-Aminobenzoate + Pyruvate (R05553, EC 4.1.3.38). Catalysed by para-aminobenzoate synthetase / 4-amino-4-deoxychorismate lyase: pabB.
* THF-polyglutamate <=> THF-polyglutamate. ATP + THF-polyglutamate(n) + L-Glutamate <=> ADP + Orthophosphate + THF-polyglutamate(n+1) (R04241, EC 6.3.2.17). Catalysed by dihydrofolate synthase / folylpolyglutamate synthase: folC.

Modules complete in this genome
* Tetrahydrofolate biosynthesis, GTP => THF (M00126)
* Molybdenum cofactor biosynthesis, GTP => molybdenum cofactor (M00880)
* PreQ1 biosynthesis, GTP => 7-Aminomethyl-7-deazaguanine (M00988)
